A KEGG organism pathway
Organism: Neurospora crassa (Eukaryotes > Fungi > Ascomycetes > Sordariomycetes)
Derived from the reference map by orthology, which does not show that the pathway is active here.

Reaction sequence 1:
(1) beta-D-Glucose 6-phosphate => D-Glucono-1,5-lactone 6-phosphate. beta-D-Glucose 6-phosphate + NADP+ <=> D-Glucono-1,5-lactone 6-phosphate + NADPH + H+ (R02736, EC 1.1.1.363, 1.1.1.49). Catalysed by glucose-6-phosphate 1-dehydrogenase: NCU09111. Alternatively: beta-D-Glucose 6-phosphate + NAD+ <=> D-Glucono-1,5-lactone 6-phosphate + NADH + H+ (R10907, EC 1.1.1.363). Catalysed by glucose-6-phosphate 1-dehydrogenase: NCU09111.
(2) D-Glucono-1,5-lactone 6-phosphate => 6-Phospho-D-gluconate. D-Glucono-1,5-lactone 6-phosphate + H2O <=> 6-Phospho-D-gluconate (R02035, EC 3.1.1.31). Catalysed by 6-phosphogluconolactonase: ppm-1 (NCU00087).
(3) 6-Phospho-D-gluconate => D-Ribulose 5-phosphate. 6-Phospho-D-gluconate + NADP+ <=> D-Ribulose 5-phosphate + CO2 + NADPH + H+ (R01528, EC 1.1.1.44). Catalysed by 6-phosphogluconate dehydrogenase: NCU00837, ppm-2 (NCU03100). Alternatively: 6-Phospho-D-gluconate + NAD+ <=> D-Ribulose 5-phosphate + CO2 + NADH + H+ (R10221, EC 1.1.1.343). Catalysed by 6-phosphogluconate dehydrogenase: NCU00837, ppm-2.
(4) D-Ribulose 5-phosphate <=> D-Xylulose 5-phosphate (R01529, EC 5.1.3.1). Catalysed by ribulose-phosphate 3-epimerase: NCU00519.
(5) From the product of step 3: D-Ribulose 5-phosphate <=> D-Ribose 5-phosphate. D-Ribose 5-phosphate <=> D-Ribulose 5-phosphate (R01056, EC 5.3.1.6). Catalysed by ribose 5-phosphate isomerase A: ppm-3 (NCU07608); ribose 5-phosphate isomerase B: NCU10107.
(6) D-Ribose 5-phosphate + D-Xylulose 5-phosphate <=> Sedoheptulose 7-phosphate + D-Glyceraldehyde 3-phosphate. Sedoheptulose 7-phosphate + D-Glyceraldehyde 3-phosphate <=> D-Ribose 5-phosphate + D-Xylulose 5-phosphate (R01641, EC 2.2.1.1). Catalysed by transketolase: NCU01328.
(7) Sedoheptulose 7-phosphate + D-Glyceraldehyde 3-phosphate <=> D-Erythrose 4-phosphate + D-Fructose 6-phosphate (R08575, EC 2.2.1.2). Catalysed by transaldolase: NCU02136.
(8) D-Erythrose 4-phosphate + D-Xylulose 5-phosphate <=> D-Fructose 6-phosphate + D-Glyceraldehyde 3-phosphate. D-Fructose 6-phosphate + D-Glyceraldehyde 3-phosphate <=> D-Erythrose 4-phosphate + D-Xylulose 5-phosphate (R01067, EC 2.2.1.1). Catalysed by transketolase: NCU01328.
(9) D-Fructose 6-phosphate <=> alpha-D-Glucose 6-phosphate. alpha-D-Glucose 6-phosphate <=> D-Fructose 6-phosphate (R13199, EC 5.3.1.9). Catalysed by glucose-6-phosphate isomerase: gpi-1 (NCU07281).
(10) alpha-D-Glucose 6-phosphate <=> beta-D-Glucose 6-phosphate (R02739, EC 5.3.1.9). Catalysed by glucose-6-phosphate isomerase: gpi-1.

Reaction sequence 2 (genes listed for only part of it):
(1) D-Ribulose 5-phosphate + Formaldehyde <=> D-arabino-Hex-3-ulose 6-phosphate. Reaction R05338. No gene is listed for this step.
(2) D-arabino-Hex-3-ulose 6-phosphate <=> D-Fructose 6-phosphate. Reaction R05339. No gene is listed for this step.
(3) D-Fructose 6-phosphate => D-Fructose 1,6-bisphosphate. ATP + D-Fructose 6-phosphate <=> ADP + D-Fructose 1,6-bisphosphate (R00756, EC 2.7.1.11). Catalysed by 6-phosphofructokinase 1: emp-3 (NCU00629).
(4) D-Fructose 1,6-bisphosphate <=> D-Glyceraldehyde 3-phosphate. D-Fructose 1,6-bisphosphate <=> Glycerone phosphate + D-Glyceraldehyde 3-phosphate (R01068, EC 4.1.2.13). Catalysed by fructose-bisphosphate aldolase, class II: NCU04401, fba (NCU07807).

Further reactions:
- D-Ribose 5-phosphate <=> 5-Phospho-alpha-D-ribose 1-diphosphate. ATP + D-Ribose 5-phosphate <=> AMP + 5-Phospho-alpha-D-ribose 1-diphosphate (R01049, EC 2.7.6.1). Catalysed by ribose-phosphate pyrophosphokinase: rpd (NCU01270), NCU01786, NCU05254, NCU06970.
- D-Xylulose 5-phosphate => D-Glyceraldehyde 3-phosphate. D-Xylulose 5-phosphate + Orthophosphate <=> Acetyl phosphate + D-Glyceraldehyde 3-phosphate + H2O (R01621, EC 4.1.2.9). Catalysed by xylulose-5-phosphate/fructose-6-phosphate phosphoketolase: NCU05151, NCU06123.
- D-Fructose 1,6-bisphosphate => D-Fructose 6-phosphate. D-Fructose 1,6-bisphosphate + H2O <=> D-Fructose 6-phosphate + Orthophosphate (R00762, EC 3.1.3.11). Catalysed by fructose-1,6-bisphosphatase I: fbp-1 (NCU04797).
- alpha-D-Glucose 6-phosphate <=> beta-D-Fructose 6-phosphate (R02740, EC 5.3.1.9). Catalysed by glucose-6-phosphate isomerase: gpi-1.
- D-Gluconic acid => 6-Phospho-D-gluconate. ATP + D-Gluconic acid <=> ADP + 6-Phospho-D-gluconate (R01737, EC 2.7.1.12). Catalysed by gluconokinase: NCU02702, NCU07626.
- D-Glucono-1,5-lactone => D-Gluconic acid. D-Glucono-1,5-lactone + H2O <=> D-Gluconic acid (R01519, EC 3.1.1.17). Catalysed by gluconolactonase: NCU01866.
- D-Ribose <=> D-Ribose 5-phosphate. ATP + D-Ribose <=> ADP + D-Ribose 5-phosphate (R01051, EC 2.7.1.15). Catalysed by ribokinase: NCU04339.
- alpha-D-Ribose 1-phosphate <=> D-Ribose 5-phosphate (R01057, EC 5.4.2.2). Catalysed by phosphoglucomutase: NCU10058.
- 2-Deoxy-D-ribose 5-phosphate <=> D-Glyceraldehyde 3-phosphate. 2-Deoxy-D-ribose 5-phosphate <=> D-Glyceraldehyde 3-phosphate + Acetaldehyde (R01066, EC 4.1.2.4). Catalysed by deoxyribose-phosphate aldolase: NCU07944.
- Deoxyribose <=> 2-Deoxy-D-ribose 5-phosphate. 2-Deoxy-D-ribose 5-phosphate + ADP <=> Deoxyribose + ATP (R02750, EC 2.7.1.15). Catalysed by ribokinase: NCU04339.

The pathway described above: Pentose phosphate pathway - Neurospora crassa
KEGG pathway ncr00030
Class: Metabolism > Carbohydrate metabolism

Modules complete in this genome:
- Pentose phosphate pathway (Pentose phosphate cycle) (M00004)
- PRPP biosynthesis, ribose-5P => PRPP (M00005)
- Pentose phosphate pathway, oxidative phase, glucose-6P => ribulose-5P (M00006)
- Pentose phosphate pathway, non-oxidative phase, fructose-6P => ribose-5P (M00007)
